# Cytoskeleton organisation > cytoskeleton-plasma membrane-cell wall interface

Organism: Ananas comosus
Source: MapMan bin assignment (PLAZA 5.0)

Cytoskeleton organisation > cytoskeleton-plasma membrane-cell wall interface > integrin-like protein (AT14a) (2):
Aco003783 LOC109722199

Cytoskeleton organisation > cytoskeleton-plasma membrane-cell wall interface > microtubule - plasma membrane linkage regulator (IQD13) (1):
LOC109710548

Identifier: 20.6
Parent bin: Cytoskeleton organisation
Child terms with annotated genes: Cytoskeleton organisation > cytoskeleton-plasma membrane-cell wall interface > integrin-like protein (AT14a) (2); Cytoskeleton organisation > cytoskeleton-plasma membrane-cell wall interface > microtubule - plasma membrane linkage regulator (IQD13) (1)
